Tetrahydrofolate interconversion in Capsicum baccatum

Class: One-carbon metabolism. Proteins placed by automatic annotation (unreviewed entries).

Member: glycine hydroxymethyltransferase (EC 2.1.2.1). Genes: CQW23_28956 (A0A2G2VI47), CQW23_19162 (A0A2G2W508), CQW23_20329 (A0A2G2W8B4), CQW23_13006 (A0A2G2WU60), CQW23_10627 (A0A2G2X098), CQW23_03590 (A0A2G2XC86), CQW23_05185 (A0A2G2XGW4)
  (6R)-5,10-methylene-5,6,7,8-tetrahydrofolate + glycine + H2O = (6S)-5,6,7,8-tetrahydrofolate + L-serine [RHEA:15481]
Member: methylenetetrahydrofolate reductase (NADH) (EC 1.5.1.54); methylenetetrahydrofolate reductase [NAD(P)H] (EC 1.5.1.20). Genes: CQW23_27645 (A0A2G2VEE1), CQW23_13151 (A0A2G2WUP0)
  (6S)-5-methyl-5,6,7,8-tetrahydrofolate + NAD(+) = (6R)-5,10-methylene-5,6,7,8-tetrahydrofolate + NADH + H(+) [RHEA:19821]
Member: formate--tetrahydrofolate ligase (EC 6.3.4.3). Genes: CQW23_01288 (A0A2G2XN59)
  (6S)-5,6,7,8-tetrahydrofolate + formate + ATP = (6R)-10-formyltetrahydrofolate + ADP + phosphate [RHEA:20221]
Other members. Genes: CQW23_16505 (A0A2G2WBK0), CQW23_14862 (A0A2G2WKD6), CQW23_11547 (A0A2G2WQ85)
